# Cell wall organisation > cutin and suberin > cuticular lipid formation > acyl-reduction pathway > wax ester synthase and diacylglycerol acyltransferase

Organism: Beta vulgaris
Source: MapMan bin assignment (PLAZA 5.0)

Genes assigned to this bin (2):
- EL10Ac1g00269
- EL10Ac1g00270

Identifier: 21.9.1.6.2
Parent bin: Cell wall organisation > cutin and suberin > cuticular lipid formation > acyl-reduction pathway
